# Protein homeostasis > ubiquitin-proteasome system > ubiquitin-fold protein conjugation > ubiquitin conjugation (ubiquitylation) > ubiquitin-ligase E3 activities > RING-domain E3 ligase activities > RING-C2-class E3 ligase

Organism: Oryza brachyantha
Source: MapMan bin assignment (PLAZA 5.0)

Genes assigned to this bin (2):
- LOC102713894 (uncharacterized LOC102713894)
- LOC102707188 (uncharacterized LOC102707188)

Identifier: 19.2.2.1.4.3.1
Parent bin: Protein homeostasis > ubiquitin-proteasome system > ubiquitin-fold protein conjugation > ubiquitin conjugation (ubiquitylation) > ubiquitin-ligase E3 activities > RING-domain E3 ligase activities
